AMP biosynthesis via salvage pathway in Tepidicella xavieri

Class: Purine metabolism. Proteins placed by automatic annotation (unreviewed entries).

Sub-pathway: AMP from ADP
Step 1 of 1: adenylate kinase (EC 2.7.4.3). Genes: adk (DFR43_102291, A0A4R6UE04)
  AMP + ATP = 2 ADP [RHEA:12973]

Sub-pathway: AMP from adenine
Step 1 of 1: adenine phosphoribosyltransferase (EC 2.4.2.7). Genes: apt (DFR43_12035, A0A4R6U2Z6)
  AMP + diphosphate = 5-phospho-alpha-D-ribose 1-diphosphate + adenine [RHEA:16609]
